Pathway: Ribosome - Tympanuchus pallidicinctus (lesser prairie-chicken)
KEGG pathway tpai03010
Organism: Tympanuchus pallidicinctus (lesser prairie-chicken) (Eukaryotes > Animals > Birds > Galliformes)
The steps and any description are KEGG's general ones. This genome's genes are matched to them by orthology.
Class: Genetic Information Processing > Translation

## Genes
  128092024: 18S ribosomal RNA [K01979]
  128092025: 28S ribosomal RNA [K01982]
  128092026: 28S ribosomal RNA [K01982]
  128082842: 5S ribosomal RNA [K01981]
  128082853: 5S ribosomal RNA [K01981]
  128082863: 5S ribosomal RNA [K01981]
  128082864: 5S ribosomal RNA [K01981]
  128082865: 5S ribosomal RNA [K01981]
  128087427: 5S ribosomal RNA [K01981]
  128092022: 5.8S ribosomal RNA [K01986]
  128092023: 5.8S ribosomal RNA [K01986]
  RPSA (128086087): 40S ribosomal protein SA [K02998]
  RPS2 (128079077): 40S ribosomal protein S2 [K02981]
  RPS3 (128088647): 40S ribosomal protein S3 [K02985]
  RPS3A (128084330): 40S ribosomal protein S3a [K02984]
  RPS4X (128076126): 40S ribosomal protein S4, X isoform [K02987]
  RPS6 (128089812): 40S ribosomal protein S6 [K02991]
  128091232: 40S ribosomal protein S6-like [K02991]
  RPS7 (128075600): 40S ribosomal protein S7 [K02993]
  RPS8 (128072549): 40S ribosomal protein S8 [K02995]
  RPS10 (128088120): 40S ribosomal protein S10 [K02947]
  RPS11 (128088658): 40S ribosomal protein S11 [K02949]
  RPS12 (128089172): 40S ribosomal protein S12 [K02951]
  RPS13 (128086304): 40S ribosomal protein S13 [K02953]
  RPS14 (128081605): 40S ribosomal protein S14 [K02955]
  RPS15 (128088940): 40S ribosomal protein S15 [K02958]
  RPS15A (128079157): 40S ribosomal protein S15a [K02957]
  RPS16 (128073488): 40S ribosomal protein S16 [K02960]
  RPS17 (128075399): 40S ribosomal protein S17 [K02962]
  RPS20 (128090717): 40S ribosomal protein S20 [K02969]
  RPS21 (128081055): 40S ribosomal protein S21 [K02971]
  RPS23 (128089291): 40S ribosomal protein S23 [K02973]
  RPS24 (128077502): 40S ribosomal protein S24 [K02974]
  RPS25 (128087625): 40S ribosomal protein S25 [K02975]
  RPS26 (128074184): 40S ribosomal protein S26 [K02976]
  RPS27 (128073520): 40S ribosomal protein S27 [K02978]
  RPS27L (128075369): 40S ribosomal protein S27-like [K02978]
  RPS27A (128080690): ubiquitin-40S ribosomal protein S27a [K02977]
  RPS28 (128090114): 40S ribosomal protein S28 [K02979]
  RPS29 (128087255): 40S ribosomal protein S29 [K02980]
  RACK1 (128075045): receptor of activated protein [K14753]
